A KEGG organism pathway
Organism: Malassezia vespertilionis (Eukaryotes > Fungi > Basidiomycetes > Malasseziomycetes)
Derived from the reference map by orthology, which does not show that the pathway is active here.
Only part of this genome's gene assignments is listed here.

## Interactions and regulation (reference wiring, genes placed by orthology)
- MVES1_002489 binds DID4.

## Genes
- MSS4 (80900610): 1-phosphatidylinositol-4-phosphate 5-kinase [K00889; EC 2.7.1.68]
- SPO14 (80900786): phospholipase D1/2 [K01115; EC 3.1.4.4]
- SSB1 (80899681): heat shock 70kDa protein 1/6/8 [K03283]
- HSS1 (80902238): heat shock 70kDa protein 1/6/8 [K03283]
- RHO1 (80901379): Ras homolog gene family, member A [K04513]
- rho4 (80902961): Ras homolog gene family, member A [K04513]
- CHC1 (80903212): clathrin heavy chain [K04646]
- ARC15 (80900393): actin related protein 2/3 complex, subunit 5 [K05754]
- ARC19 (80902076): actin related protein 2/3 complex, subunit 4 [K05755]
- ARC18 (80902373): actin related protein 2/3 complex, subunit 3 [K05756]
- arc1 (80901351): actin related protein 2/3 complex, subunit 1A/1B [K05757]
- ARC35_1 (80899904): actin related protein 2/3 complex, subunit 2 [K05758]
- YPT52 (80902680): Ras-related protein Rab-5B [K07888]
- GTP14 (80900596): Ras-related protein Rab-7A [K07897; EC 3.6.5.2]
- SEC4 (80900606): Ras-related protein Rab-8A [K07901]
- MVES1_001284 (80900791): Ras-related protein Rab-11A [K07904]
- MVES1_001770 (80901277): ADP-ribosylation factor 1/2 [K07937]
- CAP2 (80901991): F-actin-capping protein subunit beta [K10365]
- MVES1_003630 (80903141): kinesin family member 5 (plus-end-directed kinesin ATPase) [K10396; EC 5.6.1.3]
- MVES1_001011 (80900518): AP-2 complex subunit alpha [K11824]
- DOA4 (80899759): ubiquitin carboxyl-terminal hydrolase 8 [K11839; EC 3.4.19.12]
- VPS27 (80900333): hepatocyte growth factor-regulated tyrosine kinase substrate [K12182]
- STP22 (80903005): ESCRT-I complex subunit TSG101 [K12183]
- VPS28 (80900045): ESCRT-I complex subunit VPS28 [K12184]
- MVES1_000274 (80899781): ESCRT-I complex subunit VPS37 [K12185]
- dot2 (80901512): ESCRT-II complex subunit VPS22 [K12188]
- MVES1_003712 (80903223): ESCRT-II complex subunit VPS25 [K12189]
- VPS36 (80903098): ESCRT-II complex subunit VPS36 [K12190]
- DID4 (80901063): charged multivesicular body protein 2A [K12191]
- MVES1_002489 (80901996): charged multivesicular body protein 1 [K12197]
- MVES1_000898 (80900405): charged multivesicular body protein 5 [K12198]
- MVES1_002546 (80902053): epsin [K12471]
- ENT3 (80902552): epsin [K12471]
- VPS45 (80902737): vacuolar protein sorting-associated protein 45 [K12479]
- AGE2 (80902814): stromal membrane-associated protein [K12486]
- GLO3 (80902521): ADP-ribosylation factor GTPase-activating protein 2/3 [K12493]
- MVES1_003860 (80903371): charged multivesicular body protein 7 [K15053]
- SNX4 (80903213): sorting nexin-4 [K17919]
- GEA2 (80902224): Golgi-specific brefeldin A-resistance guanine nucleotide exchange factor 1 [K18443]
- vps26 (80902179): vacuolar protein sorting-associated protein 26A/B [K18466]
- vps29 (80900348): vacuolar protein sorting-associated protein 29 [K18467]
- vps35 (80899752): vacuolar protein sorting-associated protein 35 [K18468]
- ARP3 (80901017): actin-related protein 3 [K18584]
- IST1 (80900479): vacuolar protein sorting-associated protein IST1 [K19476]
- MVES1_003172 (80902679): neural Wiskott-Aldrich syndrome protein [K23612]

Name of this pathway: Endocytosis - Malassezia vespertilionis
KEGG pathway mves04144
Class: Cellular Processes > Transport and catabolism
